Nuclear Envelope (NE) Reassembly

Organism: Canis familiaris
Source: Reactome R-CFA-2995410; GO: mitotic nuclear membrane reassembly (GO:0007084)

Inferred computationally, by protein orthology, from the curated human pathway; names of forms and residue numbers follow that pathway's proteins.

PMID: 29119545, 23498932

Part of: Mitotic Anaphase
Contains the pathways:
- Postmitotic nuclear pore complex (NPC) reformation
- Sealing of the nuclear envelope (NE) by ESCRT-III
- Initiation of Nuclear Envelope (NE) Reformation

Members (sub-pathways included) (59): A0A8I3NMS6, A0A8I3RQM8, AHCTF1, ANKLE2, BANF1, CC2D1B, CCNB1, CCNB2, CDK1, CHADL, CHMP2A, CHMP2B, CHMP3, CHMP4A, CHMP4B, CHMP4C, CHMP7, EMD, IST1, LBR, LMNA, LMNB1, LOC119866377, LOC119867725, LOC608051, NDC1, NUP107, NUP133, NUP155, NUP160, NUP188, NUP205, NUP35, NUP37, NUP43, NUP85, NUP93, NUP98, PEX26, POM121C, PPP2CA, PPP2R1A, PPP2R2A, RAN, RBM39, RCC1, SEC13, SIRT2, SPAST, TUBA1C, TUBA4A, TUBAL3, TUBB1, TUBB3, TUBB4A, TUBB6, VPS4A, VRK1, VRK2